Path2Models BMID000000140937: Cyanoamino acid metabolism
Organism: Phaeosphaeria nodorum (strain SN15 / ATCC MYA-4574 / FGSC 10173)
13 reactions and 21 genes.
The model assigns no subsystems; reactions are grouped by the KEGG pathway of their KEGG reaction, so a group may be only a fragment of its pathway. Arrows are two-way because the pipeline did not curate directions.

1. 5,10-Methylenetetrahydrofolate:glycine hydroxymethyltransferase, EC 2.1.2.1
   (6R)-5,10-methylenetetrahydrofolate + H2O + glycine <-> L-serine + (6S)-5,6,7,8-tetrahydrofolate  (intracellular)
   Genes: SNOG_02898 or SNOG_12110 or SNOG_07231

2. alpha-Aminopropiononitrile aminohydrolase, EC 3.5.5.1
   H(+) + 2 H2O + alpha-aminopropionitrile <-> NH4(+) + alanine  (intracellular)
   Genes: SNOG_02380

3. L-Asparagine amidohydrolase, EC 3.5.1.1, 3.5.1.38, 3.5.5.4
   NH4(+) + L-aspartate(1-) <-> L-asparagine zwitterion + H2O  (intracellular)
   Genes: SNOG_00132 or SNOG_08705 or SNOG_13123 or SNOG_05005 or SNOG_11093

4. L-aspartate:ammonia ligase (AMP-forming), EC 6.3.1.1, 6.3.5.4
   H(+) + diphosphate(3-) + AMP + L-asparagine zwitterion <-> NH4(+) + ATP + L-aspartate(1-)  (intracellular)
   Genes: SNOG_00132 or SNOG_05005 or SNOG_08705 or SNOG_11093 or SNOG_13123

5. gamma-Amino-gamma-cyanobutanoate aminohydrolase, EC 3.5.5.1
   2 H2O + gamma-Amino-gamma-cyanobutanoate <-> NH4(+) + glutamate(1-)  (intracellular)
   Genes: SNOG_02380

6. Formamide amidohydrolase, EC 3.5.1.49
   formamide + H2O <-> NH4(+) + formate  (intracellular)
   Genes: SNOG_02699

7. (5-Glutamyl)-peptide:amino-acid 5-glutamyltransferase, EC 2.3.2.2
   H2O + gamma-Glutamyl-beta-cyanoalanine <-> H(+) + 3-cyano-L-alaninate + L-glutamate  (intracellular)
   Genes: SNOG_03494 or SNOG_06623

8. gamma-Glutamyl-beta-aminopropiononitrile amidohydrolase, EC 2.3.2.2
   H2O + gamma-glutamyl-beta-aminopropiononitrile <-> β-aminopropionitrile + L-glutamate  (intracellular)
   Genes: SNOG_03494 or SNOG_06623

9. RXN-5341.c, EC 3.2.1.21
   H2O + linamarin <-> beta-D-glucose + 2-hydroxy-2-methylpropanenitrile  (intracellular)
   Genes: SNOG_03622 or SNOG_04685 or SNOG_07725 or SNOG_11596 or SNOG_11881 or SNOG_12988 or SNOG_13675 or SNOG_15694 or SNOG_15710

10. RXN-9674.c, EC 3.2.1.21
   beta-D-glucose + (2R)-2-hydroxy-2-methylbutanenitrile <-> lotaustralin + H2O  (intracellular)
   Genes: SNOG_03622 or SNOG_04685 or SNOG_07725 or SNOG_11596 or SNOG_11881 or SNOG_12988 or SNOG_13675 or SNOG_15694 or SNOG_15710

11. RXN-9588.c, EC 3.2.1.-, 3.2.1.21
   H2O + dhurrin <-> beta-D-glucose + (S)-4-hydroxymandelonitrile  (intracellular)
   Genes: SNOG_03622 or SNOG_04685 or SNOG_07725 or SNOG_11596 or SNOG_11881 or SNOG_12988 or SNOG_13675 or SNOG_15694 or SNOG_15710

12. amygdalin beta-glucosidase, EC 3.2.1.117, 3.2.1.21
   H2O + (R)-amygdalin <-> (R)-prunasin + D-glucopyranose  (intracellular)
   Genes: SNOG_03622 or SNOG_04685 or SNOG_07725 or SNOG_11596 or SNOG_11881 or SNOG_12988 or SNOG_13675 or SNOG_15694 or SNOG_15710

13. (R)-Prunasin beta-D-glucohydrolase, EC 3.2.1.118, 3.2.1.21
   H2O + (R)-prunasin <-> mandelonitrile + D-glucopyranose  (intracellular)
   Genes: SNOG_03622 or SNOG_04685 or SNOG_07725 or SNOG_11596 or SNOG_11881 or SNOG_12988 or SNOG_13675 or SNOG_15694 or SNOG_15710